Protoheme biosynthesis in Paraburkholderia ribeironis

Class: Porphyrin-containing compound metabolism. Proteins placed by automatic annotation (unreviewed entries).

Sub-pathway: protoheme from protoporphyrin-IX
Step 1 of 1: protoporphyrin ferrochelatase (EC 4.98.1.1); coproporphyrin ferrochelatase (EC 4.99.1.9). Genes: hemH (BN2475_380032, A0A1N7S5Q6)
  heme b + 2 H(+) = protoporphyrin IX + Fe(2+) [RHEA:22584]
  Fe-coproporphyrin III + 2 H(+) = coproporphyrin III + Fe(2+) [RHEA:49572]

Not placed at a step:
Other members. Genes: BN2475_950036 (A0A1N7SLD4)
